Chromatin organisation > nucleosome remodeling > INO80 chromatin remodeling complex > component ARP8
Dioscorea dumetorum, MapMan bin assignment (PLAZA 5.0)

Identifier: 12.4.3.3
Parent bin: Chromatin organisation > nucleosome remodeling > INO80 chromatin remodeling complex

Genes assigned to this bin (1):
- DDU049G0170
